Gut microbiome atlas model msp_0849: Pyrimidine metabolism
Organism: unclassified Alistipes (metagenomic species pangenome msp_0849)
45 reactions.
The model file names no subsystems; reactions are grouped by the subsystem or pathway that their identifiers have in BiGG, VMH, KEGG or MetaCyc, so a group may be only a fragment of its pathway.

1. Cytidine-5'-monophosphate phosphoribo(deoxyribo)hydrolase (rxn00362), EC 3.2.2.10
   H2O + CMP ⇌ ribose-5-phosphate + Cytosine  (cytosol)

2. Cytidine-5'-monophosphate phosphohydrolase (rxn00363), EC 3.1.3.5, 3.1.3.5
   H2O + CMP → Phosphate + H+ + Cytidine  (cytosol)

3. ATP:cytidine 5'-phosphotransferase (rxn00365), EC 2.7.1.48
   ATP + Cytidine → ADP + CMP  (cytosol)

4. UTP:cytidine 5'-phosphotransferase (rxn00368), EC 2.7.1.48
   UTP + Cytidine → UDP + CMP  (cytosol)

5. GTP:cytidine 5'-phosphotransferase (rxn00369), EC 2.7.1.48
   GTP + Cytidine → GDP + CMP  (cytosol)

6. ITP:cytidine 5'-phosphotransferase (rxn00707), EC 2.7.1.48
   ITP + Cytidine → CMP + IDP  (cytosol)

7. Cytidine aminohydrolase (rxn01368), EC 3.5.4.5
   H2O + H+ + Cytidine → NH3 + Uridine  (cytosol)

8. ATP:uridine 5'-phosphotransferase (rxn00709), EC 2.7.1.48
   ATP + Uridine → ADP + UMP  (cytosol)

9. ATP:nucleoside-phosphate phosphotransferase (rxn00119), EC 2.7.4.4, 2.7.4.14, 2.7.4.22, 2.7.4.-
   ATP + UMP ⇌ ADP + UDP  (cytosol)

10. Uridine 5'-monophosphate phosphohydrolase (rxn00708), EC 3.1.3.5, 3.1.3.5
   H2O + UMP → Phosphate + H+ + Uridine  (cytosol)

11. UTP:uridine 5'-phosphotransferase (rxn00712), EC 2.7.1.48
   UTP + Uridine → UDP + UMP  (cytosol)

12. Orotidine-5'-phosphate carboxy-lyase (rxn00710), EC 4.1.1.23
   H+ + Orotidylic acid ⇌ CO2 + UMP  (cytosol)

13. GTP:uridine 5'-phosphotransferase (rxn00713), EC 2.7.1.48
   GTP + Uridine → GDP + UMP  (cytosol)

14. ITP:uridine 5'-phosphotransferase (rxn00715), EC 2.7.1.48
   ITP + Uridine → IDP + UMP  (cytosol)

15. Uridine:orthophosphate ribosyltransferase (rxn01366), EC 2.4.2.2, 2.4.2.3
   Phosphate + H+ + Uridine ⇌ Uracil + Ribose 1-phosphate  (cytosol)

16. UMP:pyrophosphate phosphoribosyltransferase (rxn00711), EC 2.4.2.9
   Uracil + PRPP → PPi + UMP  (cytosol)

17. deoxyuridine:orthophosphate 2-deoxy-D-ribosyltransferase (rxn01799), EC 2.4.2.1, 2.4.2.4, 2.4.2.23, 2.4.2.2
   Phosphate + H+ + Deoxyuridine ⇌ Uracil + deoxyribose-1-phosphate  (cytosol)

18. dGTP:uridine 5'-phosphotransferase (rxn01370), EC 2.7.1.48
   dGTP + Uridine → UMP + dGDP  (cytosol)

19. dUTP:uridine 5'-phosphotransferase (rxn01679), EC 2.7.1.48
   Uridine + dUTP → UMP + dUDP  (cytosol)

20. ATP:dTMP phosphotransferase (rxn01517), EC 2.7.4.4, 2.7.4.9
   ATP + dUMP ⇌ ADP + dUDP  (cytosol)

21. dGTP:cytidine 5'-phosphotransferase (rxn01510), EC 2.7.1.48
   dGTP + Cytidine → CMP + dGDP  (cytosol)

22. dUTP:cytidine 5'-phosphotransferase (rxn01706), EC 2.7.1.48
   dUTP + Cytidine → CMP + dUDP  (cytosol)

23. ATP:CMP phosphotransferase (rxn00364), EC 2.7.4.14
   ATP + CMP ⇌ ADP + CDP  (cytosol)

24. UTP:ammonia ligase(ADP-forming) (rxn00410), EC 6.3.4.2
   ATP + NH3 + UTP ⇌ ADP + Phosphate + CTP + 2 H+  (cytosol)

25. UTP:ammonia ligase(ADP-forming) (rxn00412), EC 6.3.4.2
   H2O + ATP + L-Glutamine + UTP → ADP + Phosphate + L-Glutamate + CTP + 2 H+  (cytosol)

26. Carbon-dioxide:L-glutamine amido-ligase (ADP-forming, (rxn00414), EC 6.3.5.5
   H2O + 2 ATP + L-Glutamine + H2CO3 → 2 ADP + Phosphate + L-Glutamate + H+ + Carbamoylphosphate  (cytosol)

27. Carbamoyl-phosphate:L-aspartate carbamoyltransferase (rxn01018), EC 2.1.3.2
   L-Aspartate + Carbamoylphosphate → Phosphate + 2 H+ + N-Carbamoyl-L-aspartate  (cytosol)

28. N-Carbamoyl-beta-alanine amidohydrolase (rxn00654), EC 3.5.1.6
   H2O + 2 H+ + 3-Ureidopropanoate → CO2 + NH3 + beta-Alanine  (cytosol)

29. ATP:dTMP phosphotransferase (rxn01513), EC 2.7.4.12, 2.7.4.9
   ATP + dTMP ⇌ ADP + dTDP  (cytosol)

30. Deoxycytidine aminohydrolase (rxn01800), EC 3.5.4.14, 3.5.4.5
   H2O + H+ + Deoxycytidine → NH3 + Deoxyuridine  (cytosol)

31. ATP:deoxyuridine 5'-phosphotransferase (rxn01518), EC 2.7.1.21
   ATP + Deoxyuridine → ADP + dUMP  (cytosol)

32. 5'-nucleotidase (dUMP) (rxn01521), EC 3.1.3.5, 3.1.3.5
   H2O + dUMP → Phosphate + H+ + Deoxyuridine  (cytosol)

33. 2',3'-Cyclic UMP 3'-nucleotidohydrolase (rxn02522), EC 3.1.4.16
   H2O + 2',3'-Cyclic UMP → 3'-UMP  (cytosol)

34. Uridine 3'-monophosphate phosphohydrolase (rxn01367), EC 3.1.3.6
   H2O + 3'-UMP → Phosphate + H+ + Uridine  (cytosol)

35. 2',3'-Cyclic CMP 3'-nucleotidohydrolase (rxn02762), EC 3.1.4.16
   H2O + 2',3'-Cyclic CMP → 3'-CMP  (cytosol)

36. Cytidine 3'-phosphate phosphohydrolase (rxn01704), EC 3.1.3.6
   H2O + 3'-CMP → Phosphate + H+ + Cytidine  (cytosol)

37. 3-Ureidoisobutyrate amidohydrolase (rxn03188), EC 3.5.1.6
   H2O + 2 H+ + 3-Ureidoisobutyrate → CO2 + NH3 + 3-Aminoisobutanoate  (cytosol)

38. Ribonucleotide reductase: UTP (rxn05236), EC 1.17.4.2
   UTP + trdrd → H2O + dUTP + trdox  (cytosol)

39. dUTP nucleotidohydrolase (rxn01519), EC 3.6.1.19, 3.6.1.23
   H2O + dUTP → PPi + dUMP  (cytosol)

40. TRDR (rxn05289), EC 1.6.4.5, 1.8.1.9
   NADP + trdrd → NADPH + H+ + trdox  (cytosol)

41. 2'-Deoxyuridine 5'-diphosphate:oxidized-thioredoxin (rxn06075), EC 1.17.4.1
   UDP + trdrd → H2O + dUDP + trdox  (cytosol)

42. (S)-Dihydroorotate:oxygen oxidoreductase (rxn01360), EC 1.3.3.1, 1.3.99.11
   O2 + S-Dihydroorotate → H2O2 + Orotate  (cytosol)

43. (S)-Dihydroorotate:(acceptor) oxidoreductase (rxn01361), EC 1.3.1.14, 1.3.99.11, 1.3.3.2
   NADH + H+ + Orotate → NAD + S-Dihydroorotate  (cytosol)

44. (S)-dihydroorotate:quinone oxidoreductase (rxn14299), EC 1.3.5.2
   S-Dihydroorotate + Chinone → Orotate + Quinol  (cytosol)

45. Orotidine-5'-phosphate:pyrophosphate phosphoribosyltransferase (rxn01362), EC 2.4.2.10
   PRPP + Orotate → PPi + Orotidylic acid  (cytosol)